Cysteine Metabolism in Amycolatopsis sacchari DSM 44468
Subsystem of EMBL GEMs Amycolatopsis sacchari DSM 44468, a genome-scale metabolic model of Amycolatopsis sacchari DSM 44468. It holds 8 reactions and 15 genes.
The model file names no subsystems; reactions are grouped by the subsystem or pathway that their identifiers have in BiGG, VMH, KEGG or MetaCyc, so a group may be only a fragment of its pathway.

reaction | equation | compartment | EC | gene rule | PMID
AMPTASECG: Alanyl aminopeptidase (cys-gly) | Cys-Gly + H2O -> L-Cysteine + Glycine | cytosol | 3.4.13.18 | WP_091504369.1 or WP_091513324.1 | -
CYSDS: Cysteine Desulfhydrase | L-Cysteine + H2O -> Hydrogen sulfide + Ammonium + Pyruvate | cytosol | 4.4.1.8 | WP_091508990.1 or WP_091509762.1 or WP_091515184.1 | -
CYSS: Cysteine synthase | O-Acetyl-L-serine + Hydrogen sulfide -> Acetate + L-Cysteine + H+ | cytosol | 2.5.1.65 | WP_091505178.1 or WP_091513506.1 or WP_091517189.1 | -
SADT2: Sulfate adenyltransferase | ATP + GTP + H2O + Sulfate -> Adenosine 5'-phosphosulfate + GDP + Phosphate + Diphosphate | cytosol | 2.7.7.4 | WP_091505032.1 or (WP_091516014.1 and WP_091516016.1) | -
ADSK: Adenylyl-sulfate kinase | Adenosine 5'-phosphosulfate + ATP -> ADP + H+ + 3'-Phosphoadenylyl sulfate | cytosol | 2.7.1.25 | WP_091516014.1 and WP_091516016.1 | -
PAPSR: Phosphoadenylyl-sulfate reductase (thioredoxin) | 3'-Phosphoadenylyl sulfate + Reduced thioredoxin -> 2 H+ + Adenosine 3',5'-bisphosphate + Sulfite + Oxidized thioredoxin | cytosol | 1.8.4.8 | WP_091505808.1 or WP_091512662.1 | -
BPNT: 3',5'-bisphosphate nucleotidase | H2O + Adenosine 3',5'-bisphosphate -> AMP + Phosphate | cytosol | 3.1.3.7 | WP_091515009.1 | -
SERAT: Serine O-acetyltransferase | Acetyl-CoA + L-Serine <-> O-Acetyl-L-serine + CoA | cytosol | 2.3.1.30 | WP_091507418.1 | -

Genes: WP_091516014.1, WP_091516016.1, WP_091504369.1, WP_091513324.1, WP_091515009.1, WP_091508990.1, WP_091509762.1, WP_091515184.1, WP_091505178.1, WP_091513506.1, WP_091517189.1, WP_091505808.1, WP_091512662.1, WP_091505032.1, WP_091507418.1